Gut microbiome atlas model msp_0124: Phosphonate and phosphinate metabolism
Organism: Candidatus Cibiobacter qucibialis (metagenomic species pangenome msp_0124)
5 reactions.
The model file names no subsystems; reactions are grouped by the subsystem or pathway that their identifiers have in BiGG, VMH, KEGG or MetaCyc, so a group may be only a fragment of its pathway.

1. Phosphoenolpyruvate 2,3-phosphonomutase, EC 5.4.2.9
   Phosphoenolpyruvate => H+ + 3-Phosphonopyruvate  (cytosol)

2. CTP:choline-phosphate cytidylyltransferase, EC 2.7.7.15
   CTP + H+ + 2-Trimethylaminoethylphosphonate <=> PPi + CMP-2-trimethylaminoethylphosphonate  (cytosol)

3. (2-Aminoethyl)phosphonate:pyruvate aminotransferase, EC 2.6.1.37
   Pyruvate + Ciliatine <=> L-Alanine + Phosphonoacetaldehyde  (cytosol)

4. 2-Phosphonoacetaldehyde phosphonohydrolase, EC 3.11.1.1
   H2O + Phosphonoacetaldehyde => Phosphate + Acetaldehyde  (cytosol)

5. acetyl-CoA:demethylphosphinothricin N-acetyltransferase, EC 2.3.1.-, 2.3.1.183
   Acetyl-CoA + Demethylphosphinothricin <=> CoA + N-Adpt  (cytosol)